One subsystem of AGORA2 Oscillibacter ruminantium GH1, a genome-scale metabolic model of Oscillibacter ruminantium GH1, version 2.01: 3 reactions and 4 genes.
Reactions are grouped by the subsystem they have in other AGORA2 strains.

- 2-Oxobutanoate + Coenzyme A => Formate + Propanoyl-CoA in the cytoplasm. 2-Oxobutanoate formate lyase (EC 2.3.1.54), encoded by ON16_RS15265 or ON16_RS00510.
- hydrogenphosphate + Propanoyl-CoA => Coenzyme A + Propanoyl phosphate in the cytoplasm. Phosphate acetyltransferase (EC 2.3.1.8), encoded by ON16_RS06275.
- ADP + Propanoyl phosphate <=> ATP + Propionate in the cytoplasm. Propionate kinase (EC 2.7.2.1), encoded by ON16_RS02895.

Subsystem: Propanoate metabolism